GDP-alpha-D-mannose biosynthesis in Halomonas campaniensis

Class: Nucleotide-sugar biosynthesis. Proteins placed by automatic annotation (unreviewed entries).

Sub-pathway: GDP-alpha-D-mannose from alpha-D-mannose 1-phosphate (GTP route)
Step 1 of 1: mannose-1-phosphate guanylyltransferase (EC 2.7.7.13). Genes: cpsB (JI62_16345, A0A246RYC8), BDK63_003530 (A0A7W5PCC4)
  alpha-D-mannose 1-phosphate + GTP + H(+) = GDP-alpha-D-mannose + diphosphate [RHEA:15229]
